# RNA processing > ribonuclease activities > RNA-dependent RNase P complex > component RPP29/POP4

Organism: Vanilla planifolia
Source: MapMan bin assignment (PLAZA 5.0)

Genes assigned to this bin (2):
- HPP92_015422
- HPP92_026974

Identifier: 16.6.3.4
Parent bin: RNA processing > ribonuclease activities > RNA-dependent RNase P complex
